Pathway: Alanine, aspartate and glutamate metabolism - Schaalia odontolytica
KEGG pathway soo00250
Organism: Schaalia odontolytica (Prokaryotes > Bacteria > Actinomycetota > Schaalia)
Genes are placed on KEGG's reference pathway by orthology. The organism may not use every step.
Class: Metabolism > Amino acid metabolism

Reactions
- L-Glutamate <=> Ammonia + 2-Oxoglutarate. L-Glutamate + NADP+ + H2O <=> 2-Oxoglutarate + Ammonia + NADPH + H+ (R00248, EC 1.4.1.4). Catalysed by glutamate dehydrogenase (NADP+): FBF35_07730.
- L-Glutamate => L-Glutamine. ATP + L-Glutamate + Ammonia <=> ADP + Orthophosphate + L-Glutamine (R00253, EC 6.3.1.2). Catalysed by glutamine synthetase: FBF35_07945, glnA (FBF35_05535), FBF35_05850.
- L-Glutamine => Ammonia + L-Glutamate. L-Glutamine + H2O <=> L-Glutamate + Ammonia (R00256, EC 3.5.1.2, 6.3.5.5). Catalysed by carbamoyl-phosphate synthase large subunit: carB (FBF35_05250); carbamoyl-phosphate synthase small subunit: carA (FBF35_05245); phosphoribosylformylglycinamidine synthase subunit PurQ / glutaminase: purQ (FBF35_09385).
- L-Glutamine => Carbamoyl phosphate. 2 ATP + L-Glutamine + HCO3- + H2O <=> 2 ADP + Orthophosphate + L-Glutamate + Carbamoyl phosphate (R00575, EC 6.3.5.5). Catalysed by carbamoyl-phosphate synthase large subunit: carB; carbamoyl-phosphate synthase small subunit: carA.
- L-Glutamine => D-Glucosamine 6-phosphate. L-Glutamine + D-Fructose 6-phosphate <=> L-Glutamate + D-Glucosamine 6-phosphate (R00768, EC 2.6.1.16). Catalysed by glutamine---fructose-6-phosphate transaminase (isomerizing): glmS (FBF35_08530).
- L-Glutamine => 5-Phosphoribosylamine. 5-Phosphoribosylamine + Diphosphate + L-Glutamate <=> L-Glutamine + 5-Phospho-alpha-D-ribose 1-diphosphate + H2O (R01072, EC 2.4.2.14). Catalysed by amidophosphoribosyltransferase: purF (FBF35_09555).
- (S)-1-Pyrroline-5-carboxylate <=> L-Glutamate. (S)-1-Pyrroline-5-carboxylate + NAD+ + 2 H2O <=> L-Glutamate + NADH + H+ (R00707, EC 1.2.1.88). Catalysed by RHH-type transcriptional regulator, proline utilization regulon repressor / proline dehydrogenase / delta 1-pyrroline-5-carboxylate dehydrogenase: FBF35_06420.
- (S)-1-Pyrroline-5-carboxylate <=> L-Glutamate. (S)-1-Pyrroline-5-carboxylate + NADP+ + 2 H2O <=> L-Glutamate + NADPH + H+ (R00708, EC 1.2.1.88). Catalysed by RHH-type transcriptional regulator, proline utilization regulon repressor / proline dehydrogenase / delta 1-pyrroline-5-carboxylate dehydrogenase: FBF35_06420.
- L-Aspartate <=> Oxaloacetate. L-Aspartate + 2-Oxoglutarate <=> Oxaloacetate + L-Glutamate (R00355, EC 2.6.1.1). Catalysed by aspartate aminotransferase: FBF35_02155.
- L-Asparagine => L-Aspartate. L-Asparagine + H2O <=> L-Aspartate + Ammonia (R00485, EC 3.5.1.1). Catalysed by L-asparaginase: FBF35_02750.
- L-Aspartate => Fumarate. L-Aspartate <=> Fumarate + Ammonia (R00490, EC 4.3.1.1). Catalysed by aspartate ammonia-lyase: aspA (FBF35_04785).
- L-Aspartate => N6-(1,2-Dicarboxyethyl)-AMP. GTP + IMP + L-Aspartate <=> GDP + Orthophosphate + N6-(1,2-Dicarboxyethyl)-AMP (R01135, EC 6.3.4.4). Catalysed by adenylosuccinate synthase: FBF35_01365.
- N6-(1,2-Dicarboxyethyl)-AMP => Fumarate. N6-(1,2-Dicarboxyethyl)-AMP <=> Fumarate + AMP (R01083, EC 4.3.2.2). Catalysed by adenylosuccinate lyase: purB (FBF35_09995).
- L-Aspartate => N-Carbamoyl-L-aspartate. Carbamoyl phosphate + L-Aspartate <=> Orthophosphate + N-Carbamoyl-L-aspartate (R01397, EC 2.1.3.2). Catalysed by aspartate carbamoyltransferase catalytic subunit: FBF35_05235.
- L-Aspartate => N-(L-Arginino)succinate. ATP + L-Citrulline + L-Aspartate <=> AMP + Diphosphate + N-(L-Arginino)succinate (R01954, EC 6.3.4.5). Catalysed by argininosuccinate synthase: FBF35_04890.
- N-(L-Arginino)succinate => Fumarate. N-(L-Arginino)succinate <=> Fumarate + L-Arginine (R01086, EC 4.3.2.1). Catalysed by argininosuccinate lyase: argH (FBF35_04900).
